Organism: Lachnobacterium bovis. Proteins placed by automatic annotation (unreviewed entries).

Sub-pathway: L-tryptophan from chorismate
Step 2 of 5: anthranilate phosphoribosyltransferase (EC 2.4.2.18). Genes: trpD (SAMN02910429_01812, A0A1H9TW93)
  N-(5-phospho-beta-D-ribosyl)anthranilate + diphosphate = 5-phospho-alpha-D-ribose 1-diphosphate + anthranilate [RHEA:11768]
Step 4 of 5: indole-3-glycerol-phosphate synthase (EC 4.1.1.48). Genes: trpC (SAMN02910429_01809, A0A1H9TW35)
  1-(2-carboxyphenylamino)-1-deoxy-D-ribulose 5-phosphate + H(+) = (1S,2R)-1-C-(indol-3-yl)glycerol 3-phosphate + CO2 + H2O [RHEA:23476]
Step 5 of 5: tryptophan synthase (EC 4.2.1.20). Genes: trpA (SAMN02910429_01811, A0A1H9TWI0)
  (1S,2R)-1-C-(indol-3-yl)glycerol 3-phosphate + L-serine = D-glyceraldehyde 3-phosphate + L-tryptophan + H2O [RHEA:10532]
Step 5 of 5: tryptophan synthase (EC 4.2.1.20); phosphoribosylanthranilate isomerase (EC 5.3.1.24). Genes: trpF (SAMN02910429_01810, A0A1H9TW53)
  (1S,2R)-1-C-(indol-3-yl)glycerol 3-phosphate + L-serine = D-glyceraldehyde 3-phosphate + L-tryptophan + H2O [RHEA:10532]
  N-(5-phospho-beta-D-ribosyl)anthranilate = 1-(2-carboxyphenylamino)-1-deoxy-D-ribulose 5-phosphate [RHEA:21540]

Pathway: L-tryptophan biosynthesis (amino-acid biosynthesis) in Lachnobacterium bovis.
